L-histidine biosynthesis in Pandoraea morbifera

Class: Amino-acid biosynthesis. Proteins placed by automatic annotation (unreviewed entries).

Sub-pathway: L-histidine from 5-phospho-alpha-D-ribose 1-diphosphate
Step 1 of 9: ATP phosphoribosyltransferase (EC 2.4.2.17). Genes: hisG (PMO31116_03691, A0A5E4X8J3)
  1-(5-phospho-beta-D-ribosyl)-ATP + diphosphate = 5-phospho-alpha-D-ribose 1-diphosphate + ATP [RHEA:18473]
Step 2 of 9: phosphoribosyl-ATP diphosphatase (EC 3.6.1.31). Genes: hisE (PMO31116_03681, A0A5E4X7V4)
  1-(5-phospho-beta-D-ribosyl)-ATP + H2O = 1-(5-phospho-beta-D-ribosyl)-5'-AMP + diphosphate + H(+) [RHEA:22828]
Step 3 of 9: phosphoribosyl-AMP cyclohydrolase (EC 3.5.4.19); phosphoribosyl-ATP diphosphatase (EC 3.6.1.31). Genes: hisI (PMO31116_03682, A0A5E4X7X3)
  1-(5-phospho-beta-D-ribosyl)-5'-AMP + H2O = 1-(5-phospho-beta-D-ribosyl)-5-[(5-phospho-beta-D-ribosylamino)methylideneamino]imidazole-4-carboxamide [RHEA:20049]
  1-(5-phospho-beta-D-ribosyl)-ATP + H2O = 1-(5-phospho-beta-D-ribosyl)-5'-AMP + diphosphate + H(+) [RHEA:22828]
Step 4 of 9: 1-(5-phosphoribosyl)-5-[(5-phosphoribosylamino)methylideneamino]imidazole-4-carboxamide isomerase (EC 5.3.1.16). Genes: hisA (PMO31116_03684, A0A5E4X7R1)
  1-(5-phospho-beta-D-ribosyl)-5-[(5-phospho-beta-D-ribosylamino)methylideneamino]imidazole-4-carboxamide = 5-[(5-phospho-1-deoxy-D-ribulos-1-ylimino)methylamino]-1-(5-phospho-beta-D-ribosyl)imidazole-4-carboxamide [RHEA:15469]
Step 5 of 9: imidazole glycerol-phosphate synthase (EC 4.3.2.10). Genes: hisF (PMO31116_03683, A0A5E4X861)
  5-[(5-phospho-1-deoxy-D-ribulos-1-ylimino)methylamino]-1-(5-phospho-beta-D-ribosyl)imidazole-4-carboxamide + L-glutamine = D-erythro-1-(imidazol-4-yl)glycerol 3-phosphate + 5-amino-1-(5-phospho-beta-D-ribosyl)imidazole-4-carboxamide + L-glutamate + H(+) [RHEA:24793]
Step 5 of 9: imidazole glycerol-phosphate synthase (EC 4.3.2.10); glutaminase (EC 3.5.1.2). Genes: hisH (PMO31116_03685, A0A5E4X810)
  5-[(5-phospho-1-deoxy-D-ribulos-1-ylimino)methylamino]-1-(5-phospho-beta-D-ribosyl)imidazole-4-carboxamide + L-glutamine = D-erythro-1-(imidazol-4-yl)glycerol 3-phosphate + 5-amino-1-(5-phospho-beta-D-ribosyl)imidazole-4-carboxamide + L-glutamate + H(+) [RHEA:24793]
  L-glutamine + H2O = L-glutamate + NH4(+) [RHEA:15889]
Step 6 of 9: imidazoleglycerol-phosphate dehydratase (EC 4.2.1.19). Genes: hisB (PMO31116_03687, A0A5E4X892)
  D-erythro-1-(imidazol-4-yl)glycerol 3-phosphate = 3-(imidazol-4-yl)-2-oxopropyl phosphate + H2O [RHEA:11040]
Step 7 of 9: histidinol-phosphate transaminase (EC 2.6.1.9). Genes: hisC2 (PMO31116_03688, A0A5E4X7Z5), hisC (PMO31116_04596, A0A5E4YMG0)
  L-histidinol phosphate + 2-oxoglutarate = 3-(imidazol-4-yl)-2-oxopropyl phosphate + L-glutamate [RHEA:23744]
Step 8 of 9: histidinol-phosphatase (EC 3.1.3.15). Genes: PMO31116_04044 (A0A5E4XU06)
  L-histidinol phosphate + H2O = L-histidinol + phosphate [RHEA:14465]
Step 9 of 9: histidinol dehydrogenase (EC 1.1.1.23). Genes: hisD (PMO31116_03690, A0A5E4X8N9)
  L-histidinol + 2 NAD(+) + H2O = L-histidine + 2 NADH + 3 H(+) [RHEA:20641]

Not placed at a step:
Other members. Genes: hisZ (PMO31116_04380, A0A5E4YBU4)
